Organism: Candidatus Kuenenia stuttgartensis. Proteins placed by automatic annotation (unreviewed entries).

Sub-pathway: N(2)-acetyl-L-ornithine from L-glutamate
Step 1 of 4: amino-acid N-acetyltransferase (EC 2.3.1.1); glutamate N-acetyltransferase (EC 2.3.1.35). Genes: argJ (KSMBR1_1596, Q1PZS8)
  L-glutamate + acetyl-CoA = N-acetyl-L-glutamate + CoA + H(+) [RHEA:24292]
  N(2)-acetyl-L-ornithine + L-glutamate = N-acetyl-L-glutamate + L-ornithine [RHEA:15349]
Step 2 of 4: acetylglutamate kinase (EC 2.7.2.8). Genes: argB (KSMBR1_2876, A0A2C9CKP1)
  N-acetyl-L-glutamate + ATP = N-acetyl-L-glutamyl 5-phosphate + ADP [RHEA:14629]
Step 4 of 4: acetylornithine transaminase (EC 2.6.1.11). Genes: argD (KSMBR1_2877, A0A2C9CID2)
  N(2)-acetyl-L-ornithine + 2-oxoglutarate = N-acetyl-L-glutamate 5-semialdehyde + L-glutamate [RHEA:18049]

Sub-pathway: carbamoyl phosphate from bicarbonate
Step 1 of 1: carbamoyl-phosphate synthase (glutamine-hydrolyzing) (EC 6.3.5.5). Genes: carA (KSMBR1_0656, A0A2C9CBV6)
  hydrogencarbonate + L-glutamine + 2 ATP + H2O = carbamoyl phosphate + L-glutamate + 2 ADP + phosphate + 2 H(+) [RHEA:18633]
  L-glutamine + H2O = L-glutamate + NH4(+) [RHEA:15889]
Step 1 of 1: carbamoyl-phosphate synthase (glutamine-hydrolyzing) (EC 6.3.5.5); carbamoyl-phosphate synthase (ammonia) (EC 6.3.4.16). Genes: carB (KSMBR1_0655, Q1Q2K7)
  hydrogencarbonate + L-glutamine + 2 ATP + H2O = carbamoyl phosphate + L-glutamate + 2 ADP + phosphate + 2 H(+) [RHEA:18633]
  hydrogencarbonate + NH4(+) + 2 ATP = carbamoyl phosphate + 2 ADP + phosphate + 2 H(+) [RHEA:18029]

Sub-pathway: L-arginine from L-ornithine and carbamoyl phosphate
Step 2 of 3: argininosuccinate synthase (EC 6.3.4.5). Genes: argG (KSMBR1_1083, Q1Q1A9)
  L-citrulline + L-aspartate + ATP = 2-(N(omega)-L-arginino)succinate + AMP + diphosphate + H(+) [RHEA:10932]
Step 3 of 3: argininosuccinate lyase (EC 4.3.2.1). Genes: argh (KSMBR1_3805, A0A2C9CL08)
  2-(N(omega)-L-arginino)succinate = fumarate + L-arginine [RHEA:24020]

Pathway: L-arginine biosynthesis (amino-acid biosynthesis) in Candidatus Kuenenia stuttgartensis.
